Organism: Cellulomonas humilata. Proteins placed by automatic annotation (unreviewed entries).

Sub-pathway: 2-dehydro-3-deoxy-D-gluconate from pectin
Step 1 of 5: pectinesterase (EC 3.1.1.11). Genes: HP550_17920 (A0A7Y6A628)
  [(1->4)-alpha-D-galacturonosyl methyl ester](n) + n H2O = [(1->4)-alpha-D-galacturonosyl](n) + n methanol + n H(+) [RHEA:22380]
Step 4 of 5: 5-dehydro-4-deoxy-D-glucuronate isomerase (EC 5.3.1.17). Genes: kduI (HP550_04015, A0A7Y6A0J5)
  5-dehydro-4-deoxy-D-glucuronate = 3-deoxy-D-glycero-2,5-hexodiulosonate [RHEA:23896]

Pathway: pectin degradation (glycan metabolism) in Cellulomonas humilata.
